Organism: Sulfitobacter sabulilitoris. Proteins placed by automatic annotation (unreviewed entries).

Sub-pathway: 2-hydroxy-3-oxobutyl phosphate from D-ribulose 5-phosphate
Step 1 of 1: 3,4-dihydroxy-2-butanone-4-phosphate synthase (EC 4.1.99.12). Genes: ribB (FDT80_05815, A0A5S3PKX7)
  D-ribulose 5-phosphate = (2S)-2-hydroxy-3-oxobutyl phosphate + formate + H(+) [RHEA:18457]

Sub-pathway: 5-amino-6-(D-ribitylamino)uracil from GTP
Step 1 of 4: GTP cyclohydrolase II (EC 3.5.4.25). Genes: ribA (FDT80_08905, A0A5S3PEB8)
  GTP + 4 H2O = 2,5-diamino-6-hydroxy-4-(5-phosphoribosylamino)-pyrimidine + formate + 2 phosphate + 3 H(+) [RHEA:23704]
Step 2 of 4: diaminohydroxyphosphoribosylaminopyrimidine deaminase (EC 3.5.4.26); 5-amino-6-(5-phosphoribosylamino)uracil reductase (EC 1.1.1.193). Genes: ribD (FDT80_05840, A0A5S3PL53)
  2,5-diamino-6-hydroxy-4-(5-phosphoribosylamino)-pyrimidine + H2O + H(+) = 5-amino-6-(5-phospho-D-ribosylamino)uracil + NH4(+) [RHEA:21868]
  5-amino-6-(5-phospho-D-ribitylamino)uracil + NADP(+) = 5-amino-6-(5-phospho-D-ribosylamino)uracil + NADPH + H(+) [RHEA:17845]

Sub-pathway: riboflavin from 2-hydroxy-3-oxobutyl phosphate and 5-amino-6-(D-ribitylamino)uracil
Step 1 of 2: 6,7-dimethyl-8-ribityllumazine synthase (EC 2.5.1.78). Genes: ribH (FDT80_10695, A0A5S3PFA2), ribH (FDT80_05810, A0A5S3PL20)
  (2S)-2-hydroxy-3-oxobutyl phosphate + 5-amino-6-(D-ribitylamino)uracil = 6,7-dimethyl-8-(1-D-ribityl)lumazine + phosphate + 2 H2O + H(+) [RHEA:26152]

Pathway: riboflavin biosynthesis (cofactor biosynthesis) in Sulfitobacter sabulilitoris.
